urea cycle in Oribacterium sp. NK2B42
Subsystem of Oribacterium_sp._NK2B42_[OrispNK2B42_FD]-draft (thh32/MiMiC2), a genome-scale metabolic model of Oribacterium sp. NK2B42. It holds 3 reactions and 3 genes.

reaction | equation | compartment | EC | gene rule | PMID
rxn01019_c0: Carbamoyl-phosphate:L-ornithine carbamoyltransferase | Carbamoylphosphate + Ornithine ⇌ Phosphate + H+ + Citrulline | cytosol | 2.1.3.3 | scaffold00026_46417_47406 | -
rxn01434_c0: L-Citrulline:L-aspartate ligase (AMP-forming) | ATP + L-Aspartate + Citrulline → PPi + 2 H+ + AMP + L-Argininosuccinate | cytosol | 6.3.4.5 | scaffold00014_63809_62646 | -
rxn00802_c0: 2-(Nomega-L-arginino)succinate arginine-lyase (fumarate-forming) | L-Argininosuccinate ⇌ Fumarate + L-Arginine | cytosol | 4.3.2.1 | scaffold00014_65473_64319 | -